Organism: Olea europaea
Source: MapMan bin assignment (PLAZA 5.0)

Poly(A) polymerase activity (15):
Oeu000252.1 Oeu002166.1 Oeu002530.1 Oeu002531.3 Oeu015885.1 Oeu017130.1 Oeu019236.3 Oeu024261.1 Oeu030871.1 Oeu032405.1 Oeu044166.2 Oeu048381.2 Oeu057771.2 Oeu059675.1 Oeu059692.1

Cleavage and Specificity Factor (CPSF) complex (14):
Oeu028430.1 Oeu008650.1 Oeu050477.1 Oeu026546.1 Oeu021730.2 Oeu022895.1 Oeu002328.2 Oeu008651.1 Oeu008411.2 Oeu034119.1 Oeu060303.1 Oeu036611.1 Oeu048894.1 Oeu058474.2

Cleavage Stimulatory Factor (CstF) complex (6):
Oeu056801.1, Oeu064714.1, Oeu025253.2, Oeu046919.1, Oeu014424.1, Oeu013671.1

Cleavage Factor I (CF-Im) complex (9):
Oeu012668.1 Oeu056247.1 Oeu005960.1 Oeu021783.1 Oeu025403.1 Oeu051649.1 Oeu022586.1 Oeu005484.1 Oeu062751.1

Cleavage Factor II (CF-IIm) complex (7):
Oeu033888.1, Oeu002726.2, Oeu033333.1, Oeu015728.1, Oeu018626.2, Oeu033202.1, Oeu039828.1

MapMan bin: RNA processing > RNA 3'-end processing > mRNA polyadenylation
Identifier: 16.3.1
Parent bin: RNA processing > RNA 3'-end processing
Child terms with annotated genes: RNA processing > RNA 3'-end processing > mRNA polyadenylation > poly(A) RNA polymerase activity (15); RNA processing > RNA 3'-end processing > mRNA polyadenylation > Cleavage and Polyadenylation Specificity Factor (CPSF) complex (14); RNA processing > RNA 3'-end processing > mRNA polyadenylation > Cleavage Stimulatory Factor (CstF) complex (6); RNA processing > RNA 3'-end processing > mRNA polyadenylation > Cleavage Factor I (CF-Im) complex (9); RNA processing > RNA 3'-end processing > mRNA polyadenylation > Cleavage Factor II (CF-IIm) complex (7)
